FoF1-type ATP synthase in Anabaena cylindrica PCC 7122

Genome GCF_000317695.1 (Cyanobacteriota); 9 of 12 orthologous groups present.

- AtpA, FoF1-type ATP synthase, alpha subunit (COG0056; EC 7.1.2.2): ANACY_RS08595 (WP_015213887.1, 506 aa)
  ATP + H2O + 4 H(+)(in) = ADP + phosphate + 5 H(+)(out)
- AtpD, FoF1-type ATP synthase, beta subunit (COG0055; EC 7.1.2.2): ANACY_RS02630 (WP_015212783.1, 482 aa)
  ATP + H2O + 4 H(+)(in) = ADP + phosphate + 5 H(+)(out)
- AtpG, FoF1-type ATP synthase, gamma subunit (COG0224; EC 7.1.2.2): ANACY_RS08600 (WP_015213888.1, 315 aa)
  ATP + H2O + 4 H(+)(in) = ADP + phosphate + 5 H(+)(out)
- AtpH, FoF1-type ATP synthase, delta subunit (COG0712; EC 7.1.2.2): ANACY_RS08590 (WP_015213886.1, 184 aa)
  ATP + H2O + 4 H(+)(in) = ADP + phosphate + 5 H(+)(out)
- AtpC, FoF1-type ATP synthase, epsilon subunit (COG0355; EC 7.1.2.2): ANACY_RS02625 (WP_042465614.1, 137 aa)
  ATP + H2O + 4 H(+)(in) = ADP + phosphate + 5 H(+)(out)
- AtpB, FoF1-type ATP synthase, membrane subunit a (COG0356; EC 7.1.2.2): ANACY_RS08570 (WP_015213883.1, 252 aa)
  ATP + H2O + 4 H(+)(in) = ADP + phosphate + 5 H(+)(out)
- AtpF, FoF1-type ATP synthase, membrane subunit b or b' (COG0711; EC 7.1.2.2): ANACY_RS08580 (WP_015213884.1, 163 aa), ANACY_RS08585 (WP_015213885.1, 183 aa)
  ATP + H2O + 4 H(+)(in) = ADP + phosphate + 5 H(+)(out)
- AtpE, FoF1-type ATP synthase, membrane subunit c/Archaeal/vacuolar-type H+-ATPase, subunit K (COG0636; EC 7.1.2.2): ANACY_RS08575 (WP_010994186.1, 81 aa)
  ATP + H2O + 4 H(+)(in) = ADP + phosphate + 5 H(+)(out)
- Atp1, FoF1-type ATP synthase subunit Atp1, cyanobacterial family (COG5756; EC 7.1.2.2): ANACY_RS08565 (WP_015213882.1, 171 aa)
  ATP + H2O + 4 H(+)(in) = ADP + phosphate + 5 H(+)(out)
Not found in this genome: AtpI (COG3312), AtpZ (COG5336), AtpR (COG5757)
